MapMan bin: Protein modification > glycosylation > N-linked glycosylation > dolichol-phosphate-linked oligosaccharide precursor assembly > alpha-1,3-glucosyltransferase *(ALG8)
Species: Solanum tuberosum
Database: MapMan bin assignment (Mercator4 v7, UniTato)
Identifier: 18.1.1.4.10
Parent bin: Protein modification > glycosylation > N-linked glycosylation > dolichol-phosphate-linked oligosaccharide precursor assembly

Genes assigned to this bin (1):
- Soltu.DM.01G029990
